AMP biosynthesis via de novo pathway in Trinickia dinghuensis

Class: Purine metabolism. Proteins placed by automatic annotation (unreviewed entries).

Sub-pathway: AMP from IMP
Step 1 of 2: adenylosuccinate synthase (EC 6.3.4.4). Genes: purA (DWV00_29535, A0A3D8JSJ5)
  IMP + L-aspartate + GTP = N(6)-(1,2-dicarboxyethyl)-AMP + GDP + phosphate + 2 H(+) [RHEA:15753]
Step 2 of 2: adenylosuccinate lyase (EC 4.3.2.2). Genes: DWV00_32170 (A0A3D8JQR3)
  N(6)-(1,2-dicarboxyethyl)-AMP = fumarate + AMP [RHEA:16853]
  (2S)-2-[5-amino-1-(5-phospho-beta-D-ribosyl)imidazole-4-carboxamido]succinate = 5-amino-1-(5-phospho-beta-D-ribosyl)imidazole-4-carboxamide + fumarate [RHEA:23920]
